Regulon: DOF2.4 targets
Species: Arabidopsis thaliana
Database: PlantRegMap
Transcription factor gene: AT2G37590
Family: Dof
Product: DNA binding with one finger 2.4
Method: promoter scan with the factor's binding motif, no further support

Genes with the motif in their promoter (1496):
CYP71B16, AT1G68860, AT3G54550, AT2G15830, AT1G28400, CRF12, CDF2, HAP13, GDC1, AT5G67040, UBQ4, AT3G13990, AGP18, AT5G02330, UBC3, AT5G50801, CAT6, REV3, AT3G55810, AT3G52250, FZR3, AT1G48200, EXPA15, AT4G23530, AT5G40620,
POLD4, AT1G13390, AT1G20500, AT1G73490, AT2G19710, EHD1, AT4G13572, OEP7, AT1G79990, AT3G01660, AT5G35690, AT5G24220, EPS1, DAL1, CRF7, AT4G12710, ACS10, AT5G22990, TRFL10, AT5G37270, bZIP52, PMR5, AT2G36835, AT1G21550, NRPD4,
AT4G39760, AT1G66450, AT2G38690, AT4G25719, AT5G12010, P4H5, EMB2794, NADP-ME2, RDUF1, AT2G21640, RGXT1, AT2G40520, AT3G28715, VP2, AT2G35080, AT2G14070, AT4G32765, AT5G10740, AT3G55570, AT1G78110, ENODL17, AT2G20280, AT5G66840, SEC8, AT5G03452,
AT2G21680, BRXL4, AT3G24700, WRKY8, ST2B, AT4G31000, AT5G25170, AT2G20721, AT5G48500, FZR2, AT2G40120, AT4G05523, AT5G49448, AT5G44150, TTL4, AT4G15020, AT1G73480, AT5G38640, VAMP721, ALDH10A8, MYB3R-4, AT5G51360, UXS3, AT3G52610, ZIP7,
SCAMP3, AT1G71410, NUDT7, AT5G61290, AT3G18940, SCPL51, IAGLU, HXK3, AT4G29680, AT5G43530, AT1G48610, AT3G02340, AT5G09630, EDL2, PETE1, scpl23, HPA1, AT4G37030, PEN1, AT5G37230, AT4G24610, PPAN, HAB1, CXE5, TRN1,
DFC, AT4G35263, MIR830, ECA2, AT1G69790, AT5G28910, AT1G15370, AT2G17990, CLE18, MYB51, AT2G05760, AT3G48460, AT5G65000, AT5G44894, AT2G24140, AT2G21655, AOX1B, PEPC1, RGP2, H2AXA, AT1G14205, LURE1.3, EXPA9, AT4G19530, QUA1,
AT5G06480, AT1G64300, ENODL8, AT5G59110, AT5G63250, AT5G12150, SPA4, AT1G77670, AT2G04795, SCPL19, FSD2, AT3G24600, AT1G77460, AT1G28120, TCX2, AT1G54730, MIR162b, SLAH2, AP2, TY1, AT5G65205, CYP94C1, SK4, AT5G55860, AT3G17710,
AT5G04250, AT5G27990, CRK2, AT1G20810, RALFL20, AT5G02420, AT4G21215, AT3G27329, AT2G05518, AT5G03837, AT4G39900, ESB1, RGF7, TAF11, IQD30, AT5G44720, AT2G03822, AT4G10650, AT1G67850, AT1G20405, AT3G52520, ATBETAFRUCT4, AT1G70000, BEH3, RLP31,
GLYI8, AT2G33360, AT2G17060, MAPKKK5, AT1G80000, UMAMIT20, AT1G17970, VPS15, AT5G59700, AT3G43670, UPL5, AT4G17565, ROS4, AT1G79980, AT4G24644, PDE345, NAC090, AT2G26920, AT3G21900, AT5G42905, AT5G49152, AT3G30345, GR-RBP6, BUB3.1, AGL65,
AT5G02580, CLS, AT1G17744, AT4G13530, NCED5, AT1G33680, MBP2, AT5G57150, AT3G13440, FBP, SPL13B, MIR166f, AT3G29630, AT1G72170, AT3G52470, AT4G15160, DPB, AT2G31050, CYP706A6, SCRL24, AT3G48208, TRO, AT4G30097, DREB19, AT1G68820,
RL2, AT3G29050, AGG3, AT4G15056, AT1G24210, AT3G24100, FAB1C, AT4G09970, AT5G45540, NRPB3, QS, AT5G49060, TKI1, EXLA2, AT5G15030, SPL, AT5G12236, AT1G77060, AT4G09965, ATMG00720, AGL53, AT5G39480, AT1G36070, AT5G11820, PLAT2,
AT4G28080, AT1G67530, AT5G57330, ATG8F, CB5-C, AT2G21580, PPC2, AT2G39851, AACT1, AT5G50910, AT5G39010, AT4G05490, TPR2, XYL4, AT1G50930, AT3G07110, AT1G13520, AT5G09540, AT2G21100, AT3G50720, MGT10, AT5G15820, GLYI7, AT1G02620, AT1G69825,
AT1G72580, RAC6, MCM8, AT3G19030, AFP2, AT5G53960, AT4G33890, AT5G35926, AT3G28530, DIP2, AT1G48170, AT2G24545, AT3G17500, AT2G16460, CRK19, AT4G25600, CW14, AT5G37910, JAL33, AT4G08550, AT1G69510, AT5G15660, AT5G24100, AT5G20440, RAV2,
RAN1, GSL8, AT5G38310, ZAT, NPC4, HOL2, AT2G22070, CMT2, AGP22, IGMT4, AT1G36320, AT5G62960, MIR168b, CYP81D1, PK1B, AT1G25472, RPT4A, GEX2, AT1G10380, CSLA02, PLIM2b, BCP1, AT5G65274, SKU5, PFA-DSP1,
SCPL45, AT4G23670, AT4G26040, NET1A, AT5G11910, AT2G44070, CYP735A2, TPPB, AT2G35090, TOM22-V, AT5G27530, HTA13, AT1G70400, AT2G21235, AT5G18450, AT4G26460, AT1G18440, AT3G21338, AT2G20390, AT2G18400, AT5G20447, AT3G51620, AT3G31900, AT1G74545, AT3G23605,
AT5G02505, AT5G61400, AT2G36550, AT5G12400, AT1G09176, SPL13A, ndhD, SAT32, CDI, CDC25, AT1G63810, AT3G23760, ATE1, ATX1, AT4G21323, APD2, PERK3, AT5G01090, AT4G26010, FBS1, CYP89A6, AT3G09670, AT1G24510, AT5G65130, AT4G20800,
AT5G65005, iqd2, ATSK12, AT3G14830, CPSUFE, SCAB1, AT1G21530, AT2G45630, AT4G21240, AT5G11970, AT2G41960, AT5G49015, AT4G08097, AT4G14620, MIR173, AT1G48745, AT1G20170, VOZ1, ENODL14, UNE1, RAC10, AT2G19360, AT2G26200, AT3G54790, NRPB8B,
AT5G05365, AT3G55820, SPI, FUG1, AT3G06200, AT2G28410, SOG1, AT1G51210, AT4G38401, HEXO3, AT5G18260, AT1G18745, AT3G63070, AT4G19930, BAG2, cPT9, CASP4, AT5G42470, AT5G56440, AT2G22460, NAC066, BRM, AT5G17850, AT5G48750, AT4G08210,
GH9B10, ACHT5, AT1G04290, AT1G75060, AT3G17580, CSN5A, CYP714A2, AT3G29000, AT2G47250, AT1G67105, EIF2 BETA, AAP1, AT5G12420, AT5G57200, AT1G70740, AT5G52070, AT2G01130, AT2G46150, CR4, IREG1, AT5G01740, AT3G07730, NdhU, AT4G30790, KCS19,
PIRL1, GSL05, VPS9B, AT2G28370, TLP10, AT3G47380, PERK15, AT4G15010, AT5G39890, AT4G12210, AT3G07540, AT2G20830, AT3G13275, AT2G38365, AT5G38344, AT4G16442, AT4G04957, FLC, AT5G52901, RPK1, AT5G45030, TFL2, AT4G22754, AT1G30070, AT1G11970,
AT5G55430, AT4G10815, ERMO2, SNX1, CRLK1, AT4G15460, AT4G32140, AT5G17470, DHDPS2, AT3G42800, AT1G54450, MGT1, AT2G30160, AT1G02210, AT2G41190, AT4G26230, DSEL, AT2G34585, NATA1, AT4G17998, AT1G43000, BBX15, AT5G38320, PAM1, AT5G65480,
AT3G47140, AT1G24300, AAP4, AT1G60570, CYP71B28, AT5G18490, AT3G61111, AT1G66855, BLT, AT2G26270, AT2G32905, BGLU14, BRCA2(IV), AT1G17570, AT3G53965, AT4G36860, HDA2, AT2G19120, AT1G72160, AT5G37900, UBP21, AT1G51290, NFXL2, AT1G48820, AT3G61290,
AT4G26225, AT1G72070, AT3G25280, AT3G23300, SBE2.2, AT1G03730, PMZ, AT3G03240, PRA1.A2, AT1G56230, AT5G43120, AT2G07692, AT2G34120, MEMB11, AT5G43910, PRA1.B4, EMB1135, AT3G49900, AT5G03380, AT1G78915, G-TMT, AT3G04050, AT3G25270, AT5G53144, ENODL4,
AT5G19510, AT4G11590, OPT5, AT2G46493, AT1G11220, DRIP1, AT2G43120, AT5G24190, SDG11, HSFC1, AT5G45440, AT2G44210, AT1G03260, AT2G36290, RPL12-C, SFR6, MEE16, AT3G44784, AT5G14105, CBSX6, EBS, ALL1, CSLA14, AT3G21940, AT4G19010,
AT3G15700, ULP1D, AT2G37110, AT3G11405, GB1, PGA4, AT1G50390, AT3G48390, psbE, ATHM2, SGS3, AT1G63830, CBL3, Hsp70-15, AT1G06060, ALMT9, AT4G33440, AT2G20590, AGL93, AT1G49170, AT5G26990, HLL, AT1G29357, NAC048, BZO2H3,
SAP5, AT3G52900, AT2G15260, AT1G11960, MNS2, BMY3, AT1G63880, AT3G59730, RPT6A, HUA2, LACS6, FIB4, G6PD5, AT3G02030, MSI2, AT1G08040, bHLH115, AT5G55056, AT3G59910, SNAP33, ENODL19, AGAL1, AT5G42940, AT5G16590, AT1G66630,
AT5G25510, Phox1, DML2, AT1G77890, AT5G59940, AT4G01260, AT3G54570, RLP53, AT1G74990, WRKY49, AT5G57130, AT3G26445, CYP705A12, AT4G10810, ATG8H, AT3G02880, NAC053, AT5G25580, AT4G34930, CHX24, AT3G58420, AT1G48090, AT1G75740, CRK3, AT2G28060,
CRD1, LLG3, AT3G45525, PLDALPHA2, AT1G51830, VLN5, AT1G08110, GulLO7, AT1G09660, AT1G50890, ICK3, AT2G47890, AT3G02820, HDG10, TOR1, AT5G67620, AT2G24440, AT3G09010, AT1G21560, AT2G20480, AT2G16790, MIR167c, AT1G08890, AT4G11810, AT1G33607,
RTFL14, AT2G41920, AT3G52240, AT2G25970, AT5G41110, AT1G58007, AT3G45248, AT1G65032, SDH8, AT1G33700, AT5G38260, AT1G74860, AT5G42360, AT3G23390, AT4G05260, AT4G25790, AT3G42850, ADK2, AT5G25040, BPM1, AT2G19420, AT2G35140, GAUT7, bZIP68, AT3G01490,
MIR399b, AIL7, RTFL12, APG7, AT2G24030, AT2G20722, AT1G13930, TSM1, AT4G02040, AT5G25240, RPT1A, AT1G74630, AT1G28590, AT4G03030, AT2G16250, AT1G13970, AT1G35435, MAKR6, AT2G20723, CYP708A3, NUP1, AT5G61390, AT4G37022, RBL2, AT1G53625,
hemf2, SCRL26, AT1G77885, AT1G63300, AT2G14870, AT3G02330, AT5G10745, AT1G23600, AT5G07360, MAF4, AT1G32140, AT1G08400, AT3G12880, AT2G13440, AT2G34238, AT4G24750, AT5G42310, AT5G08750, SGF29b, AT1G27200, AT5G55055, TSD2, AT3G50123, FLD, BRCA2B,
AT1G35255, GSTU22, AT1G62840, AT1G09932, AT4G24820, AT2G39320, AT5G63952, TBL32, AT3G14280, AT1G02260, ABCB6, AT4G38090, AT1G33440, AT1G48080, AT1G76660, bZIP1, AT5G25430, AT1G53620, AUG7, WRKY41, AT2G33435, AT5G44940, AT4G20770, AT1G06440, AT5G35460,
AT5G05520, AT2G25310, CRF4, AT1G54440, AT4G19400, AT1G45160, GH9B9, AT3G15300, AT1G45165, HVA22H, IPK2a, CID10, CYP705A21, AT3G10790, AT3G55650, AT3G07115, AT4G15790, AT3G13650, AT5G08630, AT5G67488, IDD14, AT5G59020, AT3G55050, AT2G43310, AT3G10526,
HDG1, CRF3, AT5G27980, AT1G50670, AT1G51200, NAC076, COBL7, SCO3, PUM11, AT1G09645, HAT3.1, AT5G62970, ROXY1, LPAT3, DEG9, AT5G05510, CXE12, AT1G23000, AT1G76800, AT5G17570, TOM3, AT1G63855, AT5G22850, AT3G07500, TRM22,
AT5G65860, CCR1, AT5G16450, AT1G24265, AT3G24610, AT5G58030, AT5G11580, AT1G12775, SUO, AT4G37110, AT5G18700, BPA1, AT2G10940, AT3G30235, MIR845a, TLP7, AT3G46875, AT2G38660, AT3G03370, JAZ8, CDKB2;2, FRS4, GDI, ENDO3, SCL30,
MEF3, AT1G52300, AT5G01460, AT4G24130, AT4G31030, SERAT2;2, AT3G27100, NFD3, AT1G52350, AT1G11020, AT3G43230, AT2G02890, WEB1, BRH1, AT3G27845, GCS1, BXL1, AT5G64980, AMY2, AT4G12050, MAP3KA, AT3G28550, AT1G67792, ATL9, AT3G63390,
AT1G22830, AT3G44160, AT5G67265, AT2G16800, AT2G46308, AT5G10190, SKP1, AT2G39170, AT5G15815, SCRL11, MEE44, DBP1, AT2G41233, AT2G25590, AT3G19020, AT2G46780, AT5G41060, LCR24, ARF4, AT3G30460, AT1G51030, AT3G43750, AT2G25430, AT5G15870, LCR58,
AT1G05030, TAFII15, AT3G45820, SYP111, AT3G45680, AT2G18670, AT3G10780, AT1G53040, AT4G18850, AT5G45580, AT1G36580, MKK5, AT2G38695, AT1G67460, AT1G19060, AT5G01660, AT3G07700, AT3G22550, AT2G33620, AT5G20100, PHV, AT2G19700, GALS1, AT2G46200, MAPKKK6,
AT5G46150, AT1G68500, AT1G74150, DAR3, AGP9, AT5G38570, JLO, AT4G25710, AT4G13370, DMS11, AT2G41445, AT1G26850, ABCI10, CYP51G1, LCL1, AT4G13360, TRM6, AT5G61412, CSDP1, VAMP724, AT3G63233, AT1G19710, AT1G78882, AT3G05150, TRX1,
GH9A1, NIP4;1, AT1G26190, AT1G78520, PAD1, MEF8, AT2G41710, LGO, AT1G03270, AT5G24130, AT1G49980, AT1G51340, AT2G37420, AT2G21980, AT5G05985, AT1G06340, SMO2-1, AT3G56760, WRKY12, AT1G24388, AT1G09410, EXO70H7, AT5G56880, REV, MIR397a,
AT5G20370, JAZ11, LOS4, AT5G55180, AT3G49925, SAP18, CKB2, cPT6, NAP1;3, AT5G65520, AT4G10270, UBP15, AT1G06450, MIR845b, AT5G63640, AT3G18773, AT3G11210, AT4G25920, RBP47C, AUG2, SUA, AT1G09400, AT1G70590, SR, ZFHD1,
AT3G26612, ELF3, AT2G48000, SPDS1, AT2G17320, LCR80, AT2G19180, AT3G47250, AT5G38960, EMB2754, AT5G35525, GT18, AT3G14910, CAD5, PRA1.F4, TET14, AT1G16840, GALT1, IQD6, NAI2, AT1G02890, AT2G26720, AGL6, FLA17, AT3G19550,
AT1G06050, DAZ1, AT3G25870, AT5G50780, FIO1, AT4G25040, AT5G41765, AT1G60230, LOH2, ILP1, AT2G22050, AT1G14630, AT1G01800, AT1G49840, AT3G54150, RLP44, VEL1, UNE15, AT2G38995, DELTA-VPE, CAP1, AT-HSFB2B, AT4G10280, PBP1, AT1G52670,
AT1G29950, CAM4, rps19, RKF3, RING1B, AT2G43110, AT5G37474, DFB, UBQ10, AT3G23170, EMB1080, AT5G51340, SRO3, CES101, AT5G14820, AT2G45126, AT1G11010, AT3G59350, LSU4, AT5G65650, AT2G14880, GRL, AT3G19330, AT1G48970, AT5G64220,
AT5G66070, AT1G75810, AT3G13277, CAX4, AT4G30100, AT1G34010, AT1G71528, SR34b, MBR2, AT3G25727, AT4G14900, AT4G07390, AT4G05430, AT3G22870, AT4G35295, MIR853, GA2OX4, AT3G14320, AT5G62150, CNGC8, AT4G26020, AT1G20800, SIR, AT1G26771, NAC080,
AT1G21990, AT2G24990, LOG2, MIR156e, AT3G51110, SMP2, EB1a, GATA6, AT1G50570, AT1G12590, FH6, AT5G18910, AT3G05525, AT1G67270, ABCB12, AT1G20180, SPX1, ERD2, AT3G13510, AT1G60560, AT1G64610, LECRKA4.2, IDL1, ATCG00980, AGP11,
MIR171b, AT3G22723, AT4G13575, SRT1, AT3G10930, AT1G77680, AT2G19582, RAB18, AT5G23610, AT3G07870, AT2G21187, AT4G31640, AT2G04066, HEMA3, AT1G16000, AT3G21215, VTE5, AT5G24870, TPS11, AT1G14200, AT1G63420, DOR, SYP41, AT5G16030, STK,
NRP1, HSC70-1, AT1G45545, AT3G26470, AT5G50230, AT5G03990, AT5G21960, CEV1, PDCB4, AT2G32785, AT3G49142, PAP18, ADF7, AT2G01210, PUM4, scpl47, CID12, DUF6, AT1G05330, AT1G56242, NOV, AT3G46410, LCR68, AT4G24930, AT4G21920,
RABG1, IQD23, AT3G29033, AT5G52882, AT2G14850, AT3G53950, AT1G08410, QUA3, CARB, AT5G06190, AT3G20898, AT1G79390, LST8-2, AT5G55070, AT1G32470, AT5G66815, LYK2, LTI78, AT5G57210, AT4G09150, AGL39, GTE2, AT5G41380, AT5G01445, TTN10,
NRPD1A, FIP1[V], SUF4, Phox4, AT2G27280, AT5G10970, AT2G41250, AT1G67470, AT3G53440, AT5G51390, AT1G13230, AT5G66820, AT1G47610, TAP38, AT1G15840, SIB1, AT5G65180, RAD51C, AT2G32050, CYP98A9, eIF6B, CYP72A7, AT3G13190, CYCA2;4, AT2G03640,
AT1G05870, ATCG00260, AT1G50400, AT1G73200, AT2G24550, AT3G10770, AT1G74140, AT4G14622, PEX11C, ABCB15, UMAMIT12, AT1G07175, AT2G32840, TPR3, AT5G57060, AT1G63820, AT3G20010, YSL8, AT3G14855, MES16, AT3G31350, AT1G62790, AT3G62940, AT1G69360, NHL3,
MYB64, AT5G61570, AT5G40190, UKL4, AT2G02730, RPL12-B, AT5G25790, AT5G38510, AT5G18710, JAZ3, AT2G04034, AT4G18150, CYP71B19, AT2G43300, AT3G25577, SPX3, AT4G27560, ANNAT3, CRF5, AT4G11870, CLE12, AT1G69760, AT4G15140, AT4G35070, AT3G54160,
AT4G24974, AT5G32440, AT1G08590, AT1G30515, AT5G15510, AT1G22180, ALE1, RUS2, AT1G54790, AT1G31040, AT2G25565, AT1G71695, AT1G52315, TUB7, AT3G16230, AT3G21351, AT2G19080, AT5G56460, AT5G65990, AT3G26235, AT3G22720, I-2, AT1G49850, SWEET11, AT5G49220,
AT1G61165, AT2G17000, AT1G06650, AT3G22070, HRGP1, AT2G22060, FBS4, DiT2.2, GATL4, AT1G10280, AT3G60320, AT2G02700, AT3G53430, WIP1, EMB3120, AT5G25520, ARF20, ADF6, CNGC18, AT5G03450, AT4G32600, AT5G14210, AT5G02502, AT5G20120, AT3G05600,
AT5G36810, CESA9, CID8, AT3G45830, PREP1, AT3G48185, MIR397b, AT5G18590, AT5G10210, AT3G06440, emb2731, AT1G78880, UBP18, AT3G22540, AT4G38092, EMB2768, UNE2, AT3G59590, rpl22, AT3G29570, RLP7, PYL13, AT2G31240, LOB, AT3G17830,
MYA1, CRK4, AT5G45500, AT1G76770, THO2, AT3G59890, TRM25, CIL, YSL7, AT1G80980, AT3G01350, AT5G37380, GDU4, AT4G24430, NARA5, PTR6, AT4G35905, AT3G27025, AT4G28410, AT1G66890, AT3G30520, AT4G24590, AT1G80640, SCY1, AT1G75980,
PIP1C, AT1G12120, RLP46, AT3G16930, ALC, AT3G30230, AT3G42940, AT5G36722, AT1G49050, AT1G80910, AT4G15450, TBL33, AT4G02425, AT3G58480, AT5G23280, ATG18G, GRP18, BPM2, AT5G23405, AT3G05935, NRB4, CYP82F1, AT1G62030, RTM3, AT2G19010,
AT5G25280, AT1G28190, AT5G14370, AT3G25190, AT1G19620, RER1B, AT1G67785, AT1G35333, AT3G04040, AT1G34470, AT1G13380, AT5G39471, AT2G18410, NAC028, AT4G19180, AT5G12890, AT5G03980, AT1G50325, AT1G49475, ECIP1, AT3G60650, CIPK23, AT1G18415, CLE41, FIE,
CHR24, AT4G01595, AT2G14045, CYP71A23, AT3G02960, AT1G31130, AT1G42700, SVR1, AT4G14250, AT3G23870, AT1G28570, LSH1, AT1G53210, AT4G04680, AT5G61190, SCRL22, LCB1, AT3G17800, AT5G64430, PLC9, AT1G17145, AT1G30016, UBC13, AT5G45220, RABA2b,
AT5G15500, SLD2, PIPK10, AT3G17490, AT3G18640, AT5G02830, AT4G32350, HCA2, AT1G47970, AT4G26470, AT5G03700, SKOR, TCP24, AT1G26320, LBD21, AT5G50070, TCP20, SWI3A, emb1138, AT2G16586, MEE59
